DTTP biosynthesis in Paraburkholderia xenovorans LB400

Class: Pyrimidine metabolism. Proteins placed by automatic annotation (unreviewed entries).

Member: thymidylate synthase (EC 2.1.1.45). Genes: thyA (Bxe_A1031, Q13VH3)
  dUMP + (6R)-5,10-methylene-5,6,7,8-tetrahydrofolate = 7,8-dihydrofolate + dTMP [RHEA:12104]
